L-valine biosynthesis in Endozoicomonas montiporae

Class: Amino-acid biosynthesis. Proteins placed by automatic annotation (unreviewed entries).

Sub-pathway: L-valine from pyruvate
Step 1 of 4: acetolactate synthase (EC 2.2.1.6). Genes: GZ77_19550 (A0A081N2L0), ilvH (GZ77_19555, A0A081N2L1), GZ77_10925 (A0A081N8L7)
  2 pyruvate + H(+) = (2S)-2-acetolactate + CO2 [RHEA:25249]
Step 2 of 4: ketol-acid reductoisomerase (NADP(+)) (EC 1.1.1.86); ketol-acid reductoisomerase [NAD(P)(+)] (EC 1.1.1.383). Genes: ilvC (GZ77_19565, A0A081N2L3)
  (2R)-2,3-dihydroxy-3-methylbutanoate + NADP(+) = (2S)-2-acetolactate + NADPH + H(+) [RHEA:22068]
  (2R,3R)-2,3-dihydroxy-3-methylpentanoate + NADP(+) = (S)-2-ethyl-2-hydroxy-3-oxobutanoate + NADPH + H(+) [RHEA:13493]
Step 3 of 4: dihydroxy-acid dehydratase (EC 4.2.1.9). Genes: ilvD (GZ77_11735, A0A081N8Z7)
  (2R)-2,3-dihydroxy-3-methylbutanoate = 3-methyl-2-oxobutanoate + H2O [RHEA:24809]
  (2R,3R)-2,3-dihydroxy-3-methylpentanoate = (S)-3-methyl-2-oxopentanoate + H2O [RHEA:27694]
Step 4 of 4: branched-chain-amino-acid transaminase (EC 2.6.1.42). Genes: ilvE (GZ77_24035, A0A081MZH3)
  L-valine + 2-oxoglutarate = 3-methyl-2-oxobutanoate + L-glutamate [RHEA:24813]
  L-leucine + 2-oxoglutarate = 4-methyl-2-oxopentanoate + L-glutamate [RHEA:18321]
  L-isoleucine + 2-oxoglutarate = (S)-3-methyl-2-oxopentanoate + L-glutamate [RHEA:24801]
